Organism: Parasedimentitalea marina W43, genome GCF_004006175.1 (Alphaproteobacteria); 14 of 16 orthologous groups of one pathway present.

- GltA, Citrate synthase (COG0372; EC 2.3.3.16): EBB79_RS09705 (WP_127748701.1, 431 aa), EBB79_RS14140 (WP_127749486.1, 264 aa), EBB79_RS18305 (WP_127750265.1, 377 aa)
- AcnA, Aconitase A (COG1048; EC 4.2.1.3): EBB79_RS14945 (WP_127749631.1, 895 aa)
- IcdM, Isocitrate dehydrogenase (COG2838; EC 1.1.1.42): EBB79_RS17225 (WP_127750052.1, 737 aa)
- LeuB, Isocitrate dehydrogenase (COG0473; EC 1.1.1.42): EBB79_RS00525 (WP_127746963.1, 367 aa)
- SucA, 2-oxoglutarate dehydrogenase complex, dehydrogenase (E1) component (COG0567; EC 1.2.4.2): EBB79_RS02190 (WP_127747263.1, 986 aa)
- SucD, Succinyl-CoA synthetase, alpha subunit (COG0074; EC 6.2.1.5): EBB79_RS02195 (WP_127747264.1, 293 aa)
- SucC, Succinyl-CoA synthetase, beta subunit (COG0045; EC 6.2.1.5): EBB79_RS02210 (WP_127747267.1, 397 aa)
- SdhA, Succinate dehydrogenase, flavoprotein subunit (COG1053; EC 1.3.5.1): EBB79_RS02265 (WP_127747278.1, 601 aa)
- SdhB/FrdB, Succinate dehydrogenase, Fe-S protein subunit (COG0479; EC 1.3.5.1): EBB79_RS02275 (WP_127747279.1, 259 aa)
- TtdA, Fumarate hydratase class I, N-terminal domain (COG1951; EC 4.2.1.2): EBB79_RS22865 (WP_127751351.1, 288 aa)
- FumA, Fumarate hydratase class I, C-terminal domain (COG1838; EC 4.2.1.2): EBB79_RS22870 (WP_127751352.1, 207 aa)
- FumC, Fumarase hydratase, class II (COG0114; EC 4.2.1.2): EBB79_RS11485 (WP_127749024.1, 463 aa)
- Mdh, Malate dehydrogenase (COG0039; EC 1.1.1.37): EBB79_RS02220 (WP_127747269.1, 320 aa)
- AllD, Malate dehydrogenase (COG2055; EC 1.1.1.37): EBB79_RS04975 (WP_127747871.1, 354 aa), EBB79_RS05815 (WP_127748022.1, 336 aa), EBB79_RS21025 (WP_127750766.1, 351 aa)
Not found in this genome: AcnB (COG1049), Icd (COG0538)

Pathway or system: TCA cycle.
